UMP biosynthesis I in Pylaiella littoralis
Subsystem of 16bestgem Pylaiella littoralis, a genome-scale metabolic model of Pylaiella littoralis. It holds 6 reactions and 11 genes.

reaction | equation | compartment | EC | gene rule | PMID
CARBPSYN-RXN: Carbon-dioxide:L-glutamine amido-ligase (ADP-forming, | 2 ATP + L-glutamine + hydrogencarbonate + H2O → L-glutamate + carbamoyl phosphate + 2 ADP + phosphate + 2 H+ | cytosol | - | (P_littoralis_Contig274_45_30 and P_littoralis_Contig25_20_1 and P_littoralis_Contig1086_5_1) or (P_littoralis_Contig53_81_6) or (P_littoralis_Contig19_180_4) or (P_littoralis_Contig65_56_76) or (P_littoralis_Contig305_57_1) or (P_littoralis_Contig47_71_2) | -
ASPCARBTRANS-RXN: Carbamoyl-phosphate:L-aspartate carbamoyltransferase | L-aspartate + carbamoyl phosphate ⇌ H+ + N-carbamoyl-L-aspartate + phosphate | cytosol | - | (P_littoralis_Contig65_56_76) or (P_littoralis_Contig19_180_4) or (P_littoralis_Contig47_71_2) | -
DIHYDROOROT-RXN: (S)-Dihydroorotate amidohydrolase | (S)-dihydroorotate + H2O ⇌ H+ + N-carbamoyl-L-aspartate | cytosol | - | (P_littoralis_Contig19_180_4) or (P_littoralis_Contig47_71_2) or (P_littoralis_Contig74_97_2) or (P_littoralis_Contig65_56_76) | -
DIHYDROOROTATE-DEHYDROGENASE-RXN: dihydoorotic acid dehydrogenase (quinone8) | an electron-transfer quinone + (S)-dihydroorotate → an electron-transfer quinol + orotate | cytosol | - | P_littoralis_Contig1164_1_1 | -
OROPRIBTRANS-RXN: Orotidine-5'-phosphate:pyrophosphate phosphoribosyltransferase | orotidine 5'-phosphate + diphosphate ⇌ 5-phospho-α-D-ribose 1-diphosphate + orotate | cytosol | - | P_littoralis_Contig112_43_1 | -
OROTPDECARB-RXN: Orotidine-5'-phosphate carboxy-lyase | H+ + orotidine 5'-phosphate → CO2 + UMP | cytosol | - | P_littoralis_Contig112_43_1 | -

Genes: P_littoralis_Contig65_56_76, P_littoralis_Contig19_180_4, P_littoralis_Contig47_71_2, P_littoralis_Contig274_45_30, P_littoralis_Contig25_20_1, P_littoralis_Contig1086_5_1, P_littoralis_Contig53_81_6, P_littoralis_Contig305_57_1, P_littoralis_Contig74_97_2, P_littoralis_Contig1164_1_1, P_littoralis_Contig112_43_1